Organism: Ventosimonas gracilis. Proteins placed by automatic annotation (unreviewed entries).

Sub-pathway: pyridoxal 5'-phosphate from pyridoxine 5'-phosphate
Step 1 of 1: pyridoxal 5'-phosphate synthase (EC 1.4.3.5). Genes: pdxH (AXE65_01195, A0A139SVP9)
  pyridoxine 5'-phosphate + O2 = pyridoxal 5'-phosphate + H2O2 [RHEA:15149]
  pyridoxamine 5'-phosphate + O2 + H2O = pyridoxal 5'-phosphate + H2O2 + NH4(+) [RHEA:15817]

Pathway: pyridoxal 5'-phosphate salvage (cofactor metabolism) in Ventosimonas gracilis.
